Molybdopterin biosynthesis in Stakelama pacifica

Class: Cofactor biosynthesis. Proteins placed by automatic annotation (unreviewed entries).

Member: molybdopterin synthase (EC 2.8.1.12). Genes: EV664_1084 (A0A4R6FI79)
  2 [molybdopterin-synthase sulfur-carrier protein]-C-terminal-Gly-aminoethanethioate + cyclic pyranopterin phosphate + H2O = molybdopterin + 2 [molybdopterin-synthase sulfur-carrier protein]-C-terminal Gly-Gly + 2 H(+) [RHEA:26333]
Member: molybdopterin molybdotransferase (EC 2.10.1.1). Genes: EV664_101112 (A0A4R6FXB2)
  adenylyl-molybdopterin + molybdate = Mo-molybdopterin + AMP + H(+) [RHEA:35047]
Member: cyclic pyranopterin monophosphate synthase (EC 4.6.1.17). Genes: moaC (EV664_101113, A0A4R6FXB0)
  (8S)-3',8-cyclo-7,8-dihydroguanosine 5'-triphosphate = cyclic pyranopterin phosphate + diphosphate [RHEA:49580]
Other members. Genes: EV664_101377 (A0A4R6FZH3)
